AMP biosynthesis via de novo pathway in Solanum tuberosum

Class: Purine metabolism. Proteins placed by automatic annotation (unreviewed entries).

Sub-pathway: AMP from IMP
Step 1 of 2: adenylosuccinate synthase (EC 6.3.4.4). Genes: PURA (M1AYE1)
  IMP + L-aspartate + GTP = N(6)-(1,2-dicarboxyethyl)-AMP + GDP + phosphate + 2 H(+) [RHEA:15753]
Step 2 of 2: adenylosuccinate lyase (EC 4.3.2.2). Genes: LOC102585452 (M1CMF9)
  (2S)-2-[5-amino-1-(5-phospho-beta-D-ribosyl)imidazole-4-carboxamido]succinate = 5-amino-1-(5-phospho-beta-D-ribosyl)imidazole-4-carboxamide + fumarate [RHEA:23920]
  N(6)-(1,2-dicarboxyethyl)-AMP = fumarate + AMP [RHEA:16853]
